# Amino sugar and nucleotide sugar metabolism - Drosophila ananassae
KEGG pathway dan00520
Organism: Drosophila ananassae (Eukaryotes > Animals > Insects > Diptera)
Genes are placed on KEGG's reference pathway by orthology. The organism may not use every step.
Class: Metabolism > Carbohydrate metabolism

UDP-GlcNAc biosynthesis, eukaryotes, Fru-6P => UDP-GlcNAc (module M00892, complete in this genome):
1. D-Fructose 6-phosphate => D-Glucosamine 6-phosphate. L-Glutamine + D-Fructose 6-phosphate <=> L-Glutamate + D-Glucosamine 6-phosphate (R00768, EC 2.6.1.16). Catalysed by glutamine---fructose-6-phosphate transaminase (isomerizing): Gfat2 (6498925), 6505781.
2. D-Glucosamine 6-phosphate => N-Acetyl-D-glucosamine 6-phosphate. Acetyl-CoA + D-Glucosamine 6-phosphate <=> CoA + N-Acetyl-D-glucosamine 6-phosphate (R02058, EC 2.3.1.4). Catalysed by glucosamine-phosphate N-acetyltransferase: Gnpnat (6506011).
3. N-Acetyl-D-glucosamine 6-phosphate <=> N-Acetyl-alpha-D-glucosamine 1-phosphate (R08193, EC 5.4.2.3). Catalysed by phosphoacetylglucosamine mutase: nst (6506642).
4. N-Acetyl-alpha-D-glucosamine 1-phosphate => UDP-N-acetyl-alpha-D-glucosamine. UTP + N-Acetyl-alpha-D-glucosamine 1-phosphate <=> Diphosphate + UDP-N-acetyl-alpha-D-glucosamine (R00416, EC 2.7.7.23). Catalysed by UDP-N-acetylglucosamine/UDP-N-acetylgalactosamine diphosphorylase: mmy (6506318).

UDP-Glc biosynthesis, Glc => UDP-Glc (module M00549, complete in this genome):
1. alpha-D-Glucose => alpha-D-Glucose 6-phosphate. ATP + alpha-D-Glucose <=> ADP + alpha-D-Glucose 6-phosphate (R01786, EC 2.7.1.1). Catalysed by hexokinase: 6495471, Hex-t2 (6503420), Hex-t1 (6503428), Hex-A (6504984).
2. alpha-D-Glucose 6-phosphate <=> D-Glucose 1-phosphate. D-Glucose 1-phosphate <=> alpha-D-Glucose 6-phosphate (R00959, EC 5.4.2.2). Catalysed by phosphoglucomutase: Pgm1 (6493193), Pgm2a (6495556).
3. D-Glucose 1-phosphate <=> UDP-glucose. UTP + D-Glucose 1-phosphate <=> Diphosphate + UDP-glucose (R00289, EC 2.7.7.9). Catalysed by UTP--glucose-1-phosphate uridylyltransferase: UGP (6506383).

GDP-Man biosynthesis, Man => GDP-Man (module M01015, complete in this genome):
1. D-Mannose => D-Mannose 6-phosphate. ATP + D-Mannose <=> ADP + D-Mannose 6-phosphate (R01326, EC 2.7.1.1). Catalysed by hexokinase: 6495471, Hex-t2, Hex-t1, Hex-A.
2. D-Mannose 6-phosphate <=> D-Mannose 1-phosphate (R01818, EC 5.4.2.8). Catalysed by phosphomannomutase: Pmm2 (6507318).
3. D-Mannose 1-phosphate <=> GDP-mannose. GTP + D-Mannose 1-phosphate <=> Diphosphate + GDP-mannose (R00885, EC 2.7.7.13). Catalysed by mannose-1-phosphate guanylyltransferase: Gmppa (6496219), Gmppb (6501678).

UDP-Xyl/L-Ara biosynthesis, UDP-Glc => UDP-Xyl => UDP-L-Ala (module M00997, partly present):
1. UDP-glucose => UDP-glucuronate. UDP-glucose + H2O + 2 NAD+ <=> UDP-glucuronate + 2 NADH + 2 H+ (R00286, EC 1.1.1.22). Catalysed by UDPglucose 6-dehydrogenase: sgl (6493749).
2. UDP-glucuronate => UDP-D-xylose. UDP-glucuronate <=> UDP-D-xylose + CO2 (R01384, EC 4.1.1.35). Catalysed by UDP-glucuronate decarboxylase: Uxs (6507724).
3. UDP-D-xylose <=> UDP-L-arabinose. Reaction R01473. No gene is listed for this step.

Further reactions:
N-Acetyl-alpha-D-galactosamine 1-phosphate <=> UDP-N-acetyl-D-galactosamine. UTP + N-Acetyl-alpha-D-galactosamine 1-phosphate <=> Diphosphate + UDP-N-acetyl-D-galactosamine (R10183, EC 2.7.7.83). Catalysed by UDP-N-acetylglucosamine/UDP-N-acetylgalactosamine diphosphorylase: mmy.
N-Acetyl-D-glucosamine => N-Acetyl-D-glucosamine 6-phosphate. ATP + N-Acetyl-D-glucosamine <=> ADP + N-Acetyl-D-glucosamine 6-phosphate (R01201, EC 2.7.1.59). Catalysed by N-acetylglucosamine kinase: 6505881.
D-Fructose 6-phosphate <=> D-Mannose 6-phosphate. D-Mannose 6-phosphate <=> D-Fructose 6-phosphate (R00772, EC 5.3.1.8). Catalysed by mannose-6-phosphate isomerase: Mpi (6505682).
alpha-D-Galactose 1-phosphate <=> UDP-alpha-D-galactose. UDP-glucose + alpha-D-Galactose 1-phosphate <=> D-Glucose 1-phosphate + UDP-alpha-D-galactose (R00955, EC 2.7.7.12). Catalysed by UDPglucose--hexose-1-phosphate uridylyltransferase: Galt (6497283).
UDP-glucose <=> UDP-alpha-D-galactose (R00291, EC 5.1.3.2). Catalysed by UDP-glucose 4-epimerase: Gale (6507093).
D-Glucosamine 6-phosphate => D-Fructose 6-phosphate. D-Glucosamine 6-phosphate + H2O <=> D-Fructose 6-phosphate + Ammonia (R00765, EC 3.5.99.6). Catalysed by glucosamine-6-phosphate deaminase: Oscillin (6497961).
UDP-N-acetyl-alpha-D-glucosamine => Chitin. UDP-N-acetyl-alpha-D-glucosamine + Chitin <=> UDP + Chitin (R02335, EC 2.4.1.16). Catalysed by chitin synthase: Chs2 (6493805), kkv (6500499).
Chitin => N-Acetyl-D-glucosamine. Chitin + H2O <=> N-Acetyl-D-glucosamine + Chitin (R01206, EC 3.2.1.14). Catalysed by chitinase: 116654746, Cht7 (6493099), 6495828, 6501387, Cht2 (6507593).
N-Acetyl-D-glucosamine 6-phosphate => D-Glucosamine 6-phosphate. N-Acetyl-D-glucosamine 6-phosphate + H2O <=> D-Glucosamine 6-phosphate + Acetate (R02059, EC 3.5.1.25). Catalysed by N-acetylglucosamine-6-phosphate deacetylase: 6503152.
D-Glucosamine => D-Glucosamine 6-phosphate. ATP + D-Glucosamine <=> ADP + D-Glucosamine 6-phosphate (R01961, EC 2.7.1.1). Catalysed by hexokinase: 6495471, Hex-t2, Hex-t1, Hex-A.
Chitin => Chitobiose. Chitin + H2O <=> Chitobiose + Chitin (R02334, EC 3.2.1.14). Catalysed by chitinase: 116654746, Cht7, 6495828, 6501387, Cht2.
Chitobiose => N-Acetyl-D-glucosamine. Chitobiose + H2O <=> 2 N-Acetyl-D-glucosamine (R00022, EC 3.2.1.52). Catalysed by hexosaminidase: Hexo2 (6501891), Hexo1 (6507687).
alpha-D-Glucose 6-phosphate <=> beta-D-Fructose 6-phosphate (R02740, EC 5.3.1.9). Catalysed by glucose-6-phosphate isomerase: Pgi (6495410).
alpha-D-Glucose 6-phosphate <=> D-Fructose 6-phosphate (R13199, EC 5.3.1.9). Catalysed by glucose-6-phosphate isomerase: Pgi.
D-Fructose => D-Fructose 6-phosphate. ATP + D-Fructose <=> ADP + D-Fructose 6-phosphate (R00760, EC 2.7.1.1). Catalysed by hexokinase: 6495471, Hex-t2, Hex-t1, Hex-A.
N-Acetyl-D-galactosamine => N-Acetyl-alpha-D-galactosamine 1-phosphate. N-Acetyl-D-galactosamine + ATP <=> N-Acetyl-alpha-D-galactosamine 1-phosphate + ADP (R08967, EC 2.7.1.157). Catalysed by N-acetylgalactosamine kinase: Galk (6493010).

Compounds on the reference map, across all species:
UDP-glucose; D-Glucose; UDP-N-acetyl-alpha-D-glucosamine; UDP-alpha-D-galactose; D-Fructose 6-phosphate; D-Fructose; GDP-mannose; D-Glucose 1-phosphate; CMP-N-acetylneuraminate; N-Acetyl-D-glucosamine; D-Mannose; UDP-glucuronate; D-Xylose; UDP-D-xylose; D-Glucuronate; UDP-N-acetyl-D-galactosamine; D-Arabinose; L-Arabinose; alpha-D-Glucose; N-Acetylneuraminate; D-Mannose 6-phosphate; GDP-L-fucose; D-Glucosamine; D-Galacturonate; D-Glucosamine 6-phosphate; N-Acetyl-D-glucosamine 6-phosphate; GDP-glucose; alpha-D-Galactose 1-phosphate; Chitin; ADP-glucose; CDP-glucose; UDP-D-galacturonate; D-Mannose 1-phosphate; N-Acetyl-D-mannosamine; alpha-D-Glucose 6-phosphate; Pectin; Chitosan; UDP-L-arabinose; GDP-D-mannuronate; alpha-D-Galactose; Ferricytochrome b5; Ferrocytochrome b5; L-Fucose; UDP-N-acetylmuramate; N-Acetyl-D-galactosamine; UDP-N-acetyl-D-mannosamine; CDP-4-dehydro-6-deoxy-D-glucose; GDP-4-dehydro-6-deoxy-D-mannose; UDP-apiose; Chitobiose; CDP-abequose; UDP-L-rhamnose; GDP-L-galactose; 1,4-beta-D-Xylan; Arabinan; N-Acetylmuramate; GDP-6-deoxy-D-talose; L-Fucose 1-phosphate; GDP-6-deoxy-D-mannose; N-Glycoloyl-neuraminate; CDP-3,6-dideoxy-D-glucose; CDP-3,6-dideoxy-D-mannose; CMP-N-glycoloylneuraminate; UDP-alpha-D-galactofuranose; beta-L-Arabinose 1-phosphate; 1-Phospho-alpha-D-galacturonate; UDP-4-dehydro-6-deoxy-D-glucose; N-Acetyl-D-mannosamine 6-phosphate; CDP-4-dehydro-3,6-dideoxy-D-glucose; N-Acetyl-alpha-D-glucosamine 1-phosphate; UDP-N-acetyl-2-amino-2-deoxy-D-glucuronate; UDP-2-acetamido-4-dehydro-2,6-dideoxyglucose; UDP-2-acetamido-4-amino-2,4,6-trideoxy-alpha-D-glucose; UDP-N-acetyl-3-(1-carboxyvinyl)-D-glucosamine; D-Glucuronate 1-phosphate; D-Glucosaminide; alpha-D-Glucosamine 1-phosphate; UDP-N-acetyl-D-mannosaminouronate; N-Acetylneuraminate 9-phosphate; D-Galactosamine 6-phosphate; UDP-6-sulfoquinovose; UDP-N-acetyl-D-galactosaminuronic acid; GDP-L-gulose; UDP-L-Ara4N; UDP-L-Ara4FN; UDP-L-Ara4O; Undecaprenyl phosphate alpha-L-Ara4FN; Undecaprenyl phosphate alpha-L-Ara4N; alpha-D-Arabinopyranose 1-phosphate; N-Acetylmuramic acid 6-phosphate; GDP-D-arabinopyranose; CDP-4-dehydro-3,6-dideoxy-D-glucose epimer; CDP-ascarylose; UDP-4-keto-rhamnose; N-Acetyl-alpha-D-galactosamine 1-phosphate; UDP-L-arabinofuranose; UDP-2,3-diacetamido-2,3-dideoxy-alpha-D-glucuronate; UDP-2,3-diacetamido-2,3-dideoxy-alpha-D-mannuronate; 1,6-Anhydro-N-acetyl-beta-muramate; UDP-2-acetamido-2,6-dideoxy-beta-L-arabino-hexos-4-ulose; UDP-4-amino-4,6-dideoxy-N-acetyl-beta-L-altrosamine; UDP-2,4-bis(acetamido)-2,4,6-trideoxy-beta-L-altropyranose; 2,4-Bis(acetamido)-2,4,6-trideoxy-beta-L-altropyranose; Pseudaminic acid; CMP-pseudaminic acid; UDP-N,N'-diacetylbacillosamine; UDP-2-acetamido-3-amino-2,3-dideoxy-alpha-D-glucuronate; UDP-2-acetamido-2-deoxy-alpha-D-ribo-hex-3-uluronate; N,N'-Diacetyllegionaminate; CMP-N,N'-diacetyllegionaminate; 2,4-Diacetamido-2,4,6-trideoxy-D-mannopyranose; GDP-4-amino-4,6-dideoxy-alpha-D-mannose; GDP-4-acetamido-4,6-dideoxy-alpha-D-mannose; 3-Deoxy-D-glycero-D-galacto-non-2-ulopyranosonate; N-Acetylmuramic acid alpha-1-phosphate; 3-Deoxy-D-glycero-D-galacto-non-2-ulopyranosonate 9-phosphate; CMP-3-deoxy-D-glycero-D-galacto-non-2-ulopyranosonate; alpha-D-Galactosamine 1-phosphate

Modules complete in this genome:
UDP-Glc biosynthesis, Glc => UDP-Glc (M00549)
UDP-GlcNAc biosynthesis, eukaryotes, Fru-6P => UDP-GlcNAc (M00892)
UDP-GlcNAc biosynthesis, GlcNAc => UDP-GlcNAc (M01003)
GDP-Man biosynthesis, Man => GDP-Man (M01015)
GDP-Man biosynthesis, Fru-6P => GDP-Man (M01000)

Related pathways:
Glycolysis / Gluconeogenesis; Pentose and glucuronate interconversions; Fructose and mannose metabolism; Galactose metabolism; Ascorbate and aldarate metabolism; Starch and sucrose metabolism; N-Glycan biosynthesis
